MapMan bin: RNA processing > organelle machinery > RNA modification > C-to-U RNA editing > PPR-type RNA editing factor activities > RNA editing factor (SLO4)
Species: Schrenkiella parvula
Database: MapMan bin assignment (PLAZA 5.0)
Identifier: 16.11.3.3.4.38
Parent bin: RNA processing > organelle machinery > RNA modification > C-to-U RNA editing > PPR-type RNA editing factor activities

Genes assigned to this bin (1):
- Sp7g35650
